CMP-3-deoxy-D-manno-octulosonate biosynthesis in Paludibaculum fermentans

Class: Nucleotide-sugar biosynthesis. Proteins placed by automatic annotation (unreviewed entries).

Sub-pathway: CMP-3-deoxy-D-manno-octulosonate from 3-deoxy-D-manno-octulosonate and CTP
Step 1 of 1: 3-deoxy-manno-octulosonate cytidylyltransferase (EC 2.7.7.38). Genes: kdsB (IRI77_28010, A0A7S7NMZ0)
  3-deoxy-alpha-D-manno-oct-2-ulosonate + CTP = CMP-3-deoxy-beta-D-manno-octulosonate + diphosphate [RHEA:23448]
